# Porphyrin metabolism - Acinetobacter tibetensis
KEGG pathway atz00860
Organism: Acinetobacter tibetensis (Prokaryotes > Bacteria > other Gammaproteobacteria > Acinetobacter)
Derived from the reference map by orthology, which does not show that the pathway is active here.
Class: Metabolism > Metabolism of cofactors and vitamins

Heme biosynthesis, plants and bacteria, glutamate => heme (module M00121, complete in this genome)
1. L-Glutamate => L-Glutamyl-tRNA(Glu). tRNA(Glu) + L-Glutamate + ATP <=> L-Glutamyl-tRNA(Glu) + Diphosphate + AMP (R05578, EC 6.1.1.17). Catalysed by glutamyl-tRNA synthetase: gltX (M5E07_01150).
2. L-Glutamyl-tRNA(Glu) => (S)-4-Amino-5-oxopentanoate. L-Glutamyl-tRNA(Glu) + NADPH + H+ <=> (S)-4-Amino-5-oxopentanoate + tRNA(Glu) + NADP+ (R04109, EC 1.2.1.70). Catalysed by glutamyl-tRNA reductase: hemA (M5E07_11920).
3. (S)-4-Amino-5-oxopentanoate => 5-Aminolevulinate. 5-Aminolevulinate <=> (S)-4-Amino-5-oxopentanoate (R02272, EC 5.4.3.8). Catalysed by glutamate-1-semialdehyde 2,1-aminomutase: hemL (M5E07_10865).
4. 5-Aminolevulinate => Porphobilinogen. 2 5-Aminolevulinate <=> Porphobilinogen + 2 H2O (R00036, EC 4.2.1.24). Catalysed by porphobilinogen synthase: hemB (M5E07_03475).
5. Porphobilinogen => Hydroxymethylbilane. 4 Porphobilinogen + H2O <=> Hydroxymethylbilane + 4 Ammonia (R00084, EC 2.5.1.61). Catalysed by hydroxymethylbilane synthase: hemC (M5E07_14960).
6. Hydroxymethylbilane => Uroporphyrinogen III. Hydroxymethylbilane <=> Uroporphyrinogen III + H2O (R03165, EC 4.2.1.75). Catalysed by uroporphyrinogen-III synthase: M5E07_14955.
7. Uroporphyrinogen III => Coproporphyrinogen III. Uroporphyrinogen III <=> Coproporphyrinogen III + 4 CO2 (R03197, EC 4.1.1.37). Catalysed by uroporphyrinogen decarboxylase: hemE (M5E07_04780), hemE (M5E07_08355).
8. Coproporphyrinogen III => Protoporphyrinogen IX. Coproporphyrinogen III + Oxygen <=> Protoporphyrinogen IX + 2 CO2 + 2 H2O (R03220, EC 1.3.3.3). Catalysed by coproporphyrinogen III oxidase: hemF (M5E07_01555). Alternatively: Coproporphyrinogen III + 2 S-Adenosyl-L-methionine <=> Protoporphyrinogen IX + 2 CO2 + 2 L-Methionine + 2 5'-Deoxyadenosine (R06895, EC 1.3.98.3). Catalysed by oxygen-independent coproporphyrinogen III oxidase: hemN (M5E07_01560).
9. Protoporphyrinogen IX => Protoporphyrin. Protoporphyrinogen IX + 3 Acceptor <=> Protoporphyrin + 3 Reduced acceptor (R12605, EC 1.3.99.-). Catalysed by protoporphyrinogen IX oxidase: M5E07_03280.
10. Protoporphyrin => Heme. Protoporphyrin + Fe2+ <=> Heme + 2 H+ (R00310, EC 4.98.1.1). Catalysed by protoporphyrin/coproporphyrin ferrochelatase: hemH (M5E07_14360).

Siroheme biosynthesis, glutamyl-tRNA => siroheme (module M00846, complete in this genome)
1. L-Glutamyl-tRNA(Glu) => (S)-4-Amino-5-oxopentanoate. Reaction R04109 (hemA), as in step 2 of module M00121.
2. (S)-4-Amino-5-oxopentanoate => 5-Aminolevulinate. Reaction R02272 (hemL), as in step 3 of module M00121.
3. 5-Aminolevulinate => Porphobilinogen. Reaction R00036 (hemB), as in step 4 of module M00121.
4. Porphobilinogen => Hydroxymethylbilane. Reaction R00084 (hemC), as in step 5 of module M00121.
5. Hydroxymethylbilane => Uroporphyrinogen III. Reaction R03165 (M5E07_14955), as in step 6 of module M00121.
6. Uroporphyrinogen III => Precorrin 2. 2 S-Adenosyl-L-methionine + Uroporphyrinogen III <=> 2 S-Adenosyl-L-homocysteine + Precorrin 2 (R03194, EC 2.1.1.107). Catalysed by uroporphyrin-III C-methyltransferase / precorrin-2 dehydrogenase / sirohydrochlorin ferrochelatase: cysG (M5E07_12075).
7. Precorrin 2 => Sirohydrochlorin. Precorrin 2 + NAD+ <=> Sirohydrochlorin + NADH + H+ (R03947, EC 1.3.1.76). Catalysed by uroporphyrin-III C-methyltransferase / precorrin-2 dehydrogenase / sirohydrochlorin ferrochelatase: cysG.
8. Sirohydrochlorin => Siroheme. Siroheme + 2 H+ <=> Fe2+ + Sirohydrochlorin (R02864, EC 4.99.1.4). Catalysed by uroporphyrin-III C-methyltransferase / precorrin-2 dehydrogenase / sirohydrochlorin ferrochelatase: cysG.

Cobalamin biosynthesis, cobyrinate a,c-diamide => cobalamin (module M00122, partly present)
1. Cob(II)yrinate a,c diamide => Adenosyl cobyrinate a,c diamide. 2 ATP + 2 Cob(II)yrinate a,c diamide + [Reduced NADPH---hemoprotein reductase] <=> 2 Triphosphate + 2 Adenosyl cobyrinate a,c diamide + [Oxidized NADPH---hemoprotein reductase] (R12184, EC 2.5.1.17). Catalysed by cob(I)alamin adenosyltransferase: M5E07_13480.
2. Adenosyl cobyrinate a,c diamide => Adenosyl cobyrinate hexaamide. Reaction R05225. No gene is listed for this step.
3. Adenosyl cobyrinate hexaamide => Adenosyl cobinamide. Reaction R07302. No gene is listed for this step.
4. Adenosyl cobinamide => Adenosyl cobinamide phosphate. Adenosyl cobinamide + ATP <=> Adenosyl cobinamide phosphate + ADP (R05221, EC 2.7.1.156). Catalysed by adenosylcobinamide kinase / adenosylcobinamide-phosphate guanylyltransferase: cobU (M5E07_08575). Alternatively: Adenosyl cobinamide + GTP <=> Adenosyl cobinamide phosphate + GDP (R06558, EC 2.7.1.156). Catalysed by adenosylcobinamide kinase / adenosylcobinamide-phosphate guanylyltransferase: cobU.
5. Adenosyl cobinamide phosphate => Adenosine-GDP-cobinamide. Adenosyl cobinamide phosphate + GTP <=> Adenosine-GDP-cobinamide + Diphosphate (R05222, EC 2.7.7.62). Catalysed by adenosylcobinamide kinase / adenosylcobinamide-phosphate guanylyltransferase: cobU.
6. New starting compound: Dimethylbenzimidazole => N1-(5-Phospho-alpha-D-ribosyl)-5,6-dimethylbenzimidazole. Nicotinate D-ribonucleotide + Dimethylbenzimidazole <=> Nicotinate + N1-(5-Phospho-alpha-D-ribosyl)-5,6-dimethylbenzimidazole + H+ (R04148, EC 2.4.2.21). Catalysed by nicotinate-nucleotide--dimethylbenzimidazole phosphoribosyltransferase: cobT (M5E07_08570).
7. N1-(5-Phospho-alpha-D-ribosyl)-5,6-dimethylbenzimidazole => alpha-Ribazole. N1-(5-Phospho-alpha-D-ribosyl)-5,6-dimethylbenzimidazole + H2O <=> alpha-Ribazole + Orthophosphate (R04594, EC 3.1.3.73). Catalysed by alpha-ribazole phosphatase: M5E07_08565.
8. Adenosine-GDP-cobinamide + alpha-Ribazole => Cobamide coenzyme. Cobamide coenzyme + GMP <=> Adenosine-GDP-cobinamide + alpha-Ribazole (R05223, EC 2.7.8.26). Catalysed by adenosylcobinamide-GDP ribazoletransferase: M5E07_08560.

Further reactions
* Coproporphyrin III => Fe-coproporphyrin III. Fe-coproporphyrin III + 2 H+ <=> Coproporphyrin III + Fe2+ (R11329, EC 4.99.1.9). Catalysed by protoporphyrin/coproporphyrin ferrochelatase: hemH.
* Cob(I)yrinate a,c diamide => Adenosyl cobyrinate a,c diamide. Cob(I)yrinate a,c diamide + ATP <=> Adenosyl cobyrinate a,c diamide + Triphosphate (R05220, EC 2.5.1.17). Catalysed by cob(I)alamin adenosyltransferase: M5E07_13480.
* Uroporphyrinogen I => Coproporphyrinogen I. Uroporphyrinogen I <=> Coproporphyrinogen I + 4 CO2 (R04972, EC 4.1.1.37). Catalysed by uroporphyrinogen decarboxylase: hemE.
* Fe2+ => Fe3+. Oxygen + 4 Fe2+ + 4 H+ <=> 4 Fe3+ + 2 H2O (R00078, EC 1.16.3.1). Catalysed by bacterioferritin: bfr (M5E07_01295), bfr (M5E07_12760).
* Heme => Heme O. Heme + H2O + trans,trans-Farnesyl diphosphate <=> Heme O + Diphosphate (R07411, EC 2.5.1.141). Catalysed by heme o synthase: cyoE (M5E07_07005).
* Cob(I)alamin => Cobamide coenzyme. ATP + Cob(I)alamin <=> Triphosphate + Cobamide coenzyme (R01492, EC 2.5.1.17). Catalysed by cob(I)alamin adenosyltransferase: M5E07_13480.
* Cobinamide => Adenosyl cobinamide. ATP + Cobinamide <=> Triphosphate + Adenosyl cobinamide (R07268, EC 2.5.1.17). Catalysed by cob(I)alamin adenosyltransferase: M5E07_13480.

Modules complete in this genome
* Heme biosynthesis, plants and bacteria, glutamate => heme (M00121)
* Siroheme biosynthesis, glutamyl-tRNA => siroheme (M00846)
